Organism: Bos taurus

Inferred computationally, by protein orthology, from the curated human pathway; names of forms and residue numbers follow that pathway's proteins.

Steps:

Step 1. NRAMP1 transports divalent metal ions across phagosomal membranes of macrophages
Reaction: Divalent metals transported by NRAMP1 [cytosol] + H+ [phagocytic vesicle lumen] -> Divalent metals transported by NRAMP1 [phagocytic vesicle lumen] + H+ [cytosol]
Catalysed by: SLC11A1 [late endosome membrane], metal cation:proton antiporter activity
Where:
  Divalent metals transported by NRAMP1 = any of Zn2+, Fe2+, Mn2+
PMID: 11237855, 7980580, 8537108
Follows, from another pathway: SLC39A1-4 transports Zn2+ from extracellular region to cytosol; ZIP6 and ZIP14 mediate zinc influx into cells; ZIP7 mediates zinc efflux from the endoplasmic reticulum; ZIP8 mediates zinc influx into cells; SLC11A2 cotransports Fe2+, H+ from extracellular region to cytosol

Participating genes (1): SLC11A1

Pathway: Ion influx/efflux at host-pathogen interface
Reactome R-BTA-6803544

Part of: Antimicrobial peptides

PMID: 2468370, 192123, 22138493, 26055725, 25211180